Organism: Pyricularia grisea. Proteins placed by automatic annotation (unreviewed entries).

Sub-pathway: (S)-malate from isocitrate
Step 2 of 2: malate synthase (EC 2.3.3.9). Genes: PgNI_10564 (A0A6P8AYX5)
  glyoxylate + acetyl-CoA + H2O = (S)-malate + CoA + H(+) [RHEA:18181]

Pathway: glyoxylate cycle (carbohydrate metabolism) in Pyricularia grisea.
